Galactose metabolism in Opisthorchis viverrini

Class: Carbohydrate metabolism. Proteins placed by automatic annotation (unreviewed entries).

Member: UDP-glucose--hexose-1-phosphate uridylyltransferase (EC 2.7.7.12). Genes: T265_07753 (A0A074ZMM0)
  alpha-D-galactose 1-phosphate + UDP-alpha-D-glucose = alpha-D-glucose 1-phosphate + UDP-alpha-D-galactose [RHEA:13989]
Member: UDP-glucose 4-epimerase (EC 5.1.3.2); UDP-N-acetylglucosamine 4-epimerase (EC 5.1.3.7). Genes: T265_13026 (A0A075AI86)
  UDP-alpha-D-glucose = UDP-alpha-D-galactose [RHEA:22168]
  UDP-N-acetyl-alpha-D-glucosamine = UDP-N-acetyl-alpha-D-galactosamine [RHEA:20517]
Member: aldose 1-epimerase (EC 5.1.3.3). Genes: T265_00331 (A0A075A2D7)
  alpha-D-galactose = beta-D-galactose [RHEA:28675]
